Lysine degradation - Paenarthrobacter ureafaciens
KEGG pathway pue00310
Organism: Paenarthrobacter ureafaciens (Prokaryotes > Bacteria > Actinomycetota > Paenarthrobacter)
The steps and any description are KEGG's general ones. This genome's genes are matched to them by orthology.
Class: Metabolism > Amino acid metabolism

Lysine degradation, bacteria, L-lysine => glutarate => succinate/acetyl-CoA (module M00957, partly present):
1) L-Lysine => 5-Aminopentanamide. L-Lysine + Oxygen <=> 5-Aminopentanamide + CO2 + H2O (R00449, EC 1.13.12.2). Catalysed by lysine 2-monooxygenase: FV140_06155.
2) 5-Aminopentanamide => 5-Aminopentanoate. Reaction R02273. No gene is listed for this step.
3) 5-Aminopentanoate <=> 5-Oxopentanoate. 5-Aminopentanoate + 2-Oxoglutarate <=> 5-Oxopentanoate + L-Glutamate (R02274, EC 2.6.1.48). Catalysed by 4-aminobutyrate aminotransferase / (S)-3-amino-2-methylpropionate transaminase / 5-aminovalerate transaminase: gabT (FV140_16630).
4) 5-Oxopentanoate <=> Glutarate. 5-Oxopentanoate + NAD+ + H2O <=> Glutarate + NADH + H+ (R02401, EC 1.2.1.20). Catalysed by succinate-semialdehyde dehydrogenase / glutarate-semialdehyde dehydrogenase: FV140_06630, FV140_09365, FV140_09580, FV140_09920, FV140_20975.
5) Glutarate + 2-Oxoglutarate => (S)-2-Hydroxyglutarate + Succinate. Reaction R12216. No gene is listed for this step.
6) (S)-2-Hydroxyglutarate => 2-Oxoglutarate. (S)-2-Hydroxyglutarate + Quinone <=> 2-Oxoglutarate + Hydroquinone (R12217, EC 1.1.5.13). Catalysed by (S)-2-hydroxyglutarate dehydrogenase: lhgO (FV140_04810).
7) From the product of step 4: Glutarate => Glutaryl-CoA. Reaction R13035. No gene is listed for this step.
8) Glutaryl-CoA => Crotonoyl-CoA. Glutaryl-CoA + Electron-transferring flavoprotein <=> Crotonoyl-CoA + Reduced electron-transferring flavoprotein + CO2 (R02488, EC 1.3.8.6). Catalysed by glutaryl-CoA dehydrogenase: FV140_02350, FV140_02705, FV140_03575, FV140_07365.
9) Crotonoyl-CoA => (S)-3-Hydroxybutanoyl-CoA. (S)-3-Hydroxybutanoyl-CoA <=> Crotonoyl-CoA + H2O (R03026, EC 4.2.1.17). Catalysed by enoyl-CoA hydratase: FV140_02670.
10) (S)-3-Hydroxybutanoyl-CoA <=> Acetoacetyl-CoA. Reaction R01975. No gene is listed for this step.
11) Acetoacetyl-CoA => Acetyl-CoA. 2 Acetyl-CoA <=> CoA + Acetoacetyl-CoA (R00238, EC 2.3.1.9). Catalysed by acetyl-CoA C-acetyltransferase: FV140_02525, FV140_06415, FV140_10695, FV140_10835, FV140_16145.

Further reactions:
- Enzyme N6-(dihydrolipoyl)lysine => Enzyme N6-(lipoyl)lysine. Enzyme N6-(dihydrolipoyl)lysine + NAD+ <=> Enzyme N6-(lipoyl)lysine + NADH + H+ (R07618, EC 1.8.1.4). Catalysed by dihydrolipoyl dehydrogenase: lpdA (FV140_01550), lpdA (FV140_08630).
